L-histidine biosynthesis in Cucurbita moschata

Class: Amino-acid biosynthesis. Proteins placed by automatic annotation (unreviewed entries).

Sub-pathway: L-histidine from 5-phospho-alpha-D-ribose 1-diphosphate
Step 1 of 9: ATP phosphoribosyltransferase (EC 2.4.2.17). Genes: LOC111442014 (A0A6J1F485), LOC111458191 (A0A6J1GXV1)
  1-(5-phospho-beta-D-ribosyl)-ATP + diphosphate = 5-phospho-alpha-D-ribose 1-diphosphate + ATP [RHEA:18473]
Step 3 of 9: phosphoribosyl-AMP cyclohydrolase (EC 3.5.4.19); phosphoribosyl-ATP diphosphatase (EC 3.6.1.31). Genes: LOC111464194 (A0A6J1HJP3)
  1-(5-phospho-beta-D-ribosyl)-5'-AMP + H2O = 1-(5-phospho-beta-D-ribosyl)-5-[(5-phospho-beta-D-ribosylamino)methylideneamino]imidazole-4-carboxamide [RHEA:20049]
  1-(5-phospho-beta-D-ribosyl)-ATP + H2O = 1-(5-phospho-beta-D-ribosyl)-5'-AMP + diphosphate + H(+) [RHEA:22828]
Step 4 of 9: 1-(5-phosphoribosyl)-5-[(5-phosphoribosylamino)methylideneamino]imidazole-4-carboxamide isomerase (EC 5.3.1.16). Genes: LOC111433295 (A0A6J1EDZ2)
  1-(5-phospho-beta-D-ribosyl)-5-[(5-phospho-beta-D-ribosylamino)methylideneamino]imidazole-4-carboxamide = 5-[(5-phospho-1-deoxy-D-ribulos-1-ylimino)methylamino]-1-(5-phospho-beta-D-ribosyl)imidazole-4-carboxamide [RHEA:15469]
Step 5 of 9: imidazole glycerol-phosphate synthase (EC 4.3.2.10); glutaminase (EC 3.5.1.2). Genes: LOC111443542 (A0A6J1F9K9), LOC111446044 (A0A6J1FP93)
  5-[(5-phospho-1-deoxy-D-ribulos-1-ylimino)methylamino]-1-(5-phospho-beta-D-ribosyl)imidazole-4-carboxamide + L-glutamine = D-erythro-1-(imidazol-4-yl)glycerol 3-phosphate + 5-amino-1-(5-phospho-beta-D-ribosyl)imidazole-4-carboxamide + L-glutamate + H(+) [RHEA:24793]
  L-glutamine + H2O = L-glutamate + NH4(+) [RHEA:15889]
Step 6 of 9: imidazoleglycerol-phosphate dehydratase (EC 4.2.1.19). Genes: LOC111460175 (A0A6J1H4W6)
  D-erythro-1-(imidazol-4-yl)glycerol 3-phosphate = 3-(imidazol-4-yl)-2-oxopropyl phosphate + H2O [RHEA:11040]
Step 8 of 9: histidinol-phosphatase (EC 3.1.3.15). Genes: LOC111448992 (A0A6J1FWY7)
  L-histidinol phosphate + H2O = L-histidinol + phosphate [RHEA:14465]
Step 9 of 9: histidinol dehydrogenase (EC 1.1.1.23). Genes: LOC111434101 (A0A6J1EGY5), LOC111456679 (A0A6J1GQV8)
  L-histidinol + 2 NAD(+) + H2O = L-histidine + 2 NADH + 3 H(+) [RHEA:20641]
